CTP biosynthesis via de novo pathway in Pseudochrobactrum asaccharolyticum

Class: Pyrimidine metabolism. Proteins placed by automatic annotation (unreviewed entries).

Sub-pathway: UDP from UMP (UMPK route)
Step 1 of 1: UMP kinase (EC 2.7.4.22). Genes: pyrH (DFR47_101678, A0A366EBD6)
  UMP + ATP = UDP + ADP [RHEA:24400]

Sub-pathway: CTP from UDP
Step 2 of 2: CTP synthase (glutamine hydrolyzing) (EC 6.3.4.2). Genes: pyrG (DFR47_101656, A0A366E9Q9)
  UTP + L-glutamine + ATP + H2O = CTP + L-glutamate + ADP + phosphate + 2 H(+) [RHEA:26426]
  L-glutamine + H2O = L-glutamate + NH4(+) [RHEA:15889]
  UTP + NH4(+) + ATP = CTP + ADP + phosphate + 2 H(+) [RHEA:16597]
